# Protein modification > phosphorylation > protein aspartate phosphatase superfamily > FCP phosphatase families > subcluster B phosphatase

Organism: Chlamydomonas reinhardtii
Source: MapMan bin assignment (PLAZA 5.0)

Genes assigned to this bin (2):
- CHLRE_06g284450v5 (uncharacterized protein)
- CHLRE_09g391541v5 (uncharacterized protein)

Identifier: 18.4.26.1.1
Parent bin: Protein modification > phosphorylation > protein aspartate phosphatase superfamily > FCP phosphatase families
